L-tryptophan biosynthesis in Thalassospira lohafexi

Class: Amino-acid biosynthesis. Proteins placed by automatic annotation (unreviewed entries).

Sub-pathway: L-tryptophan from chorismate
Step 1 of 5: anthranilate synthase (EC 4.1.3.27). Genes: COO92_07125 (A0A2N3L745), trpE (COO92_05890, A0A2N3L9Y5)
  chorismate + L-glutamine = anthranilate + pyruvate + L-glutamate + H(+) [RHEA:21732]
Step 2 of 5: anthranilate phosphoribosyltransferase (EC 2.4.2.18). Genes: trpD (COO92_05910, A0A2N3LA12)
  N-(5-phospho-beta-D-ribosyl)anthranilate + diphosphate = 5-phospho-alpha-D-ribose 1-diphosphate + anthranilate [RHEA:11768]
Step 3 of 5: phosphoribosylanthranilate isomerase (EC 5.3.1.24). Genes: trpF (COO92_07115, A0A2N3L7G9)
  N-(5-phospho-beta-D-ribosyl)anthranilate = 1-(2-carboxyphenylamino)-1-deoxy-D-ribulose 5-phosphate [RHEA:21540]
Step 4 of 5: indole-3-glycerol-phosphate synthase (EC 4.1.1.48). Genes: trpC (COO92_05915, A0A2N3L9P3)
  1-(2-carboxyphenylamino)-1-deoxy-D-ribulose 5-phosphate + H(+) = (1S,2R)-1-C-(indol-3-yl)glycerol 3-phosphate + CO2 + H2O [RHEA:23476]
Step 5 of 5: tryptophan synthase (EC 4.2.1.20). Genes: trpA (COO92_09225, A0A2N3L8E4), trpB (COO92_09230, A0A2N3L8G9)
  (1S,2R)-1-C-(indol-3-yl)glycerol 3-phosphate + L-serine = D-glyceraldehyde 3-phosphate + L-tryptophan + H2O [RHEA:10532]
